A KEGG organism pathway
Organism: Gemmatimonas phototrophica (Prokaryotes > Bacteria > Gemmatimonadota > Gemmatimonas)
Derived from the reference map by orthology, which does not show that the pathway is active here.

Reaction sequence 1
Step 1: Oxaloacetate + Acetyl-CoA <=> Citrate. Citrate + CoA <=> Acetyl-CoA + H2O + Oxaloacetate (R00351, EC 2.3.3.1). Catalysed by citrate synthase: GEMMAAP_03580.
Step 2: Citrate <=> Isocitrate. Citrate <=> cis-Aconitate + H2O (R01325, EC 4.2.1.3). Catalysed by aconitate hydratase: acnA (GEMMAAP_13470). Then: Isocitrate <=> cis-Aconitate + H2O (R01900, EC 4.2.1.3). Catalysed by aconitate hydratase: acnA. Alternatively: Citrate <=> Isocitrate (R01324, EC 4.2.1.3). Catalysed by aconitate hydratase: acnA.
Step 3: Isocitrate => 2-Oxoglutarate. Isocitrate + NADP+ <=> Oxalosuccinate + NADPH + H+ (R01899, EC 1.1.1.42). Catalysed by isocitrate dehydrogenase: GEMMAAP_11710. Then: Oxalosuccinate <=> 2-Oxoglutarate + CO2 (R00268, EC 1.1.1.42). Catalysed by isocitrate dehydrogenase: GEMMAAP_11710. Alternatively: Isocitrate + NADP+ <=> 2-Oxoglutarate + CO2 + NADPH + H+ (R00267, EC 1.1.1.42). Catalysed by isocitrate dehydrogenase: GEMMAAP_11710. Alternatively: Isocitrate + NAD+ <=> 2-Oxoglutarate + CO2 + NADH + H+ (R00709, EC 1.1.1.41). Catalysed by isocitrate dehydrogenase (NAD+): GEMMAAP_12530.

Reaction sequence 2
Step 1: Pyruvate + Thiamin diphosphate => 2-(alpha-Hydroxyethyl)thiamine diphosphate. Pyruvate + Thiamin diphosphate <=> 2-(alpha-Hydroxyethyl)thiamine diphosphate + CO2 (R00014, EC 1.2.4.1). Catalysed by pyruvate dehydrogenase E1 component subunit alpha: GEMMAAP_04575; pyruvate dehydrogenase E1 component subunit beta: GEMMAAP_04570.
Step 2: 2-(alpha-Hydroxyethyl)thiamine diphosphate + Enzyme N6-(lipoyl)lysine <=> [Dihydrolipoyllysine-residue acetyltransferase] S-acetyldihydrolipoyllysine + Thiamin diphosphate (R03270, EC 1.2.4.1). Catalysed by pyruvate dehydrogenase E1 component subunit alpha: GEMMAAP_04575; pyruvate dehydrogenase E1 component subunit beta: GEMMAAP_04570.
Step 3: [Dihydrolipoyllysine-residue acetyltransferase] S-acetyldihydrolipoyllysine <=> Acetyl-CoA + Enzyme N6-(dihydrolipoyl)lysine. Acetyl-CoA + Enzyme N6-(dihydrolipoyl)lysine <=> CoA + [Dihydrolipoyllysine-residue acetyltransferase] S-acetyldihydrolipoyllysine (R02569, EC 2.3.1.12). Catalysed by pyruvate dehydrogenase E2 component (dihydrolipoyllysine-residue acetyltransferase): GEMMAAP_04565, GEMMAAP_10355.
* Alternative to steps 1-3: Pyruvate => Acetyl-CoA. Pyruvate + CoA + NAD+ <=> Acetyl-CoA + CO2 + NADH + H+ (R00209, EC 1.2.1.104). Catalysed by pyruvate dehydrogenase E1 component subunit alpha: GEMMAAP_04575; pyruvate dehydrogenase E1 component subunit beta: GEMMAAP_04570; dihydrolipoyl dehydrogenase: GEMMAAP_04545, GEMMAAP_03110; pyruvate dehydrogenase E2 component (dihydrolipoyllysine-residue acetyltransferase): GEMMAAP_04565, GEMMAAP_10355. Alternatively: 2 Reduced ferredoxin + Acetyl-CoA + CO2 + 2 H+ <=> 2 Oxidized ferredoxin + Pyruvate + CoA (R01196, EC 1.2.7.11). Catalysed by 2-oxoglutarate/2-oxoacid ferredoxin oxidoreductase subunit alpha: GEMMAAP_12020; 2-oxoglutarate/2-oxoacid ferredoxin oxidoreductase subunit beta: GEMMAAP_12025.
Step 4: Enzyme N6-(dihydrolipoyl)lysine <=> Enzyme N6-(lipoyl)lysine. Enzyme N6-(dihydrolipoyl)lysine + NAD+ <=> Enzyme N6-(lipoyl)lysine + NADH + H+ (R07618, EC 1.8.1.4). Catalysed by dihydrolipoyl dehydrogenase: GEMMAAP_04545, GEMMAAP_03110.

Reaction sequence 3
Step 1: Acetyl-CoA + Oxaloacetate <=> Citrate. Reaction R00351 (GEMMAAP_03580), as in step 1 of reaction sequence 1.
Step 2: Citrate <=> Isocitrate. Reaction R01325 (acnA), as in step 2 of reaction sequence 1. Then: Reaction R01900 (acnA), as in step 2 of reaction sequence 1. Alternatively: Reaction R01324 (acnA), as in step 2 of reaction sequence 1.
Step 3: Isocitrate => 2-Oxoglutarate. Reaction R01899 (GEMMAAP_11710), as in step 3 of reaction sequence 1. Then: Reaction R00268 (GEMMAAP_11710), as in step 3 of reaction sequence 1. Alternatively: Reaction R00267 (GEMMAAP_11710), as in step 3 of reaction sequence 1. Alternatively: Reaction R00709 (GEMMAAP_12530), as in step 3 of reaction sequence 1.
Step 4: 2-Oxoglutarate + Enzyme N6-(lipoyl)lysine => [Dihydrolipoyllysine-residue succinyltransferase] S-succinyldihydrolipoyllysine. 2-Oxoglutarate + Thiamin diphosphate <=> 3-Carboxy-1-hydroxypropyl-ThPP + CO2 (R00621, EC 1.2.4.2). Catalysed by 2-oxoglutarate dehydrogenase E1 component: GEMMAAP_02690. Then: 3-Carboxy-1-hydroxypropyl-ThPP + Enzyme N6-(lipoyl)lysine <=> [Dihydrolipoyllysine-residue succinyltransferase] S-succinyldihydrolipoyllysine + Thiamin diphosphate (R03316, EC 1.2.4.2). Catalysed by 2-oxoglutarate dehydrogenase E1 component: GEMMAAP_02690. Alternatively: 2-Oxoglutarate + Enzyme N6-(lipoyl)lysine <=> [Dihydrolipoyllysine-residue succinyltransferase] S-succinyldihydrolipoyllysine + CO2 (R01700, EC 1.2.4.2). Catalysed by 2-oxoglutarate dehydrogenase E1 component: GEMMAAP_02690.
Step 5: [Dihydrolipoyllysine-residue succinyltransferase] S-succinyldihydrolipoyllysine <=> Succinyl-CoA + Enzyme N6-(dihydrolipoyl)lysine. Succinyl-CoA + Enzyme N6-(dihydrolipoyl)lysine <=> CoA + [Dihydrolipoyllysine-residue succinyltransferase] S-succinyldihydrolipoyllysine (R02570, EC 2.3.1.61). Catalysed by 2-oxoglutarate dehydrogenase E2 component (dihydrolipoamide succinyltransferase): GEMMAAP_03115.
Step 6: Enzyme N6-(dihydrolipoyl)lysine <=> Enzyme N6-(lipoyl)lysine. Reaction R07618 (GEMMAAP_04545, GEMMAAP_03110), as in step 4 of reaction sequence 2.
* Alternative to steps 4-5: 2-Oxoglutarate <=> Succinyl-CoA. 2 Reduced ferredoxin + Succinyl-CoA + CO2 + 2 H+ <=> 2 Oxidized ferredoxin + 2-Oxoglutarate + CoA (R01197, EC 1.2.7.11, 1.2.7.3). Catalysed by 2-oxoglutarate/2-oxoacid ferredoxin oxidoreductase subunit alpha: GEMMAAP_12020; 2-oxoglutarate/2-oxoacid ferredoxin oxidoreductase subunit beta: GEMMAAP_12025.
Step 7: Succinyl-CoA <=> Succinate. ATP + Succinate + CoA <=> ADP + Orthophosphate + Succinyl-CoA (R00405, EC 6.2.1.5). Catalysed by succinyl-CoA synthetase alpha subunit: GEMMAAP_08920; succinyl-CoA synthetase beta subunit: sucC (GEMMAAP_08925).
Step 8: Succinate <=> Fumarate. Quinone + Succinate <=> Hydroquinone + Fumarate (R02164, EC 1.3.5.1). Catalysed by succinate dehydrogenase flavoprotein subunit: sdhA (GEMMAAP_09035); succinate dehydrogenase iron-sulfur subunit: GEMMAAP_09030.
Step 9: Fumarate <=> (S)-Malate. (S)-Malate <=> Fumarate + H2O (R01082, EC 4.2.1.2). Catalysed by fumarate hydratase, class I: GEMMAAP_16775; fumarate hydratase, class II: aspA (GEMMAAP_10310).
Step 10: (S)-Malate <=> Oxaloacetate. (S)-Malate + NAD+ <=> Oxaloacetate + NADH + H+ (R00342, EC 1.1.1.37). Catalysed by malate dehydrogenase: GEMMAAP_09045.

Further reactions
* Oxaloacetate => Phosphoenolpyruvate. ATP + Oxaloacetate <=> ADP + Phosphoenolpyruvate + CO2 (R00341, EC 4.1.1.49). Catalysed by phosphoenolpyruvate carboxykinase (ATP): GEMMAAP_11310.

Compounds on the reference map, across all species
Pyruvate; Acetyl-CoA; 2-Oxoglutarate; Oxaloacetate; Succinate; Thiamin diphosphate; Phosphoenolpyruvate; Succinyl-CoA; Fumarate; (S)-Malate; Citrate; Isocitrate; cis-Aconitate; 2-(alpha-Hydroxyethyl)thiamine diphosphate; Oxalosuccinate; 3-Carboxy-1-hydroxypropyl-ThPP; Enzyme N6-(lipoyl)lysine; Enzyme N6-(dihydrolipoyl)lysine; [Dihydrolipoyllysine-residue succinyltransferase] S-succinyldihydrolipoyllysine; [Dihydrolipoyllysine-residue acetyltransferase] S-acetyldihydrolipoyllysine

Name of this pathway: Citrate cycle (TCA cycle) - Gemmatimonas phototrophica
KEGG pathway gph00020
Class: Metabolism > Carbohydrate metabolism

The citrate cycle (TCA cycle, Krebs cycle) is an important aerobic pathway for the final steps of the oxidation of carbohydrates and fatty acids. The cycle starts with acetyl-CoA, the activated form of acetate, derived from glycolysis and pyruvate oxidation for carbohydrates and from beta oxidation of fatty acids. The two-carbon acetyl group in acetyl-CoA is transferred to the four-carbon compound of oxaloacetate to form the six-carbon compound of citrate. In a series of reactions two carbons in citrate are oxidized to CO2 and the reaction pathway supplies NADH for use in the oxidative phosphorylation and other metabolic processes. The pathway also supplies important precursor metabolites including 2-oxoglutarate. At the end of the cycle the remaining four-carbon part is transformed back to oxaloacetate. According to the genome sequence data, many organisms seem to lack genes for the full cycle, but contain genes for specific segments.

Modules complete in this genome
* Citrate cycle, first carbon oxidation, oxaloacetate => 2-oxoglutarate (M00010)
* Gluconeogenesis, oxaloacetate => fructose-6P (M00003)
* Pyruvate oxidation, pyruvate => acetyl-CoA (M00307)

Related pathways
* Glycolysis / Gluconeogenesis; Ascorbate and aldarate metabolism; Fatty acid biosynthesis; Fatty acid degradation; Oxidative phosphorylation; Arginine biosynthesis; Alanine, aspartate and glutamate metabolism; Valine, leucine and isoleucine degradation; Tyrosine metabolism; D-Amino acid metabolism; Glyoxylate and dicarboxylate metabolism
